Organism: Coffea canephora
Source: MapMan bin assignment (PLAZA 5.0)

Genes assigned to this bin (1):
- Cc06_g13810

MapMan bin: Protein translocation > chloroplast > thylakoid membrane Sec1 translocation system > component SecY1
Identifier: 23.1.5.2
Parent bin: Protein translocation > chloroplast > thylakoid membrane Sec1 translocation system
